Myo-inositol degradation into acetyl-CoA in Photobacterium gaetbulicola Gung47

Class: Polyol metabolism. Proteins placed by automatic annotation (unreviewed entries).

Sub-pathway: acetyl-CoA from myo-inositol
Step 5 of 7: 5-dehydro-2-deoxygluconokinase (EC 2.7.1.92). Genes: iolC (H744_1c0023, A0A0C5W136), iolC (H744_1c0619, A0A0C5WKJ8)
  5-dehydro-2-deoxy-D-gluconate + ATP = 6-phospho-5-dehydro-2-deoxy-D-gluconate + ADP + H(+) [RHEA:13497]
